Lipid metabolism > fatty acid biosynthesis > acetyl-CoA generation > plastidial pyruvate dehydrogenase complex
Arabidopsis thaliana, MapMan bin assignment (PLAZA 5.0)

Identifier: 5.1.2.2
Parent bin: Lipid metabolism > fatty acid biosynthesis > acetyl-CoA generation
Child terms with annotated genes: Lipid metabolism > fatty acid biosynthesis > acetyl-CoA generation > plastidial pyruvate dehydrogenase complex > E1 pyruvate dehydrogenase subcomplex (3); Lipid metabolism > fatty acid biosynthesis > acetyl-CoA generation > plastidial pyruvate dehydrogenase complex > dihydrolipoamide acetyltransferase component E2 (2); Lipid metabolism > fatty acid biosynthesis > acetyl-CoA generation > plastidial pyruvate dehydrogenase complex > dihydrolipoamide dehydrogenase component E3 (2)

Lipid metabolism > fatty acid biosynthesis > acetyl-CoA generation > plastidial pyruvate dehydrogenase complex > E1 pyruvate dehydrogenase subcomplex (3):
- AT2G34590 (Transketolase family protein)
- PDH-E1 ALPHA (pyruvate dehydrogenase E1 alpha)
- PDH-E1 BETA (pyruvate dehydrogenase E1 beta)

Lipid metabolism > fatty acid biosynthesis > acetyl-CoA generation > plastidial pyruvate dehydrogenase complex > dihydrolipoamide acetyltransferase component E2 (2):
EMB3003, LTA2

Lipid metabolism > fatty acid biosynthesis > acetyl-CoA generation > plastidial pyruvate dehydrogenase complex > dihydrolipoamide dehydrogenase component E3 (2):
AT4G16155, LPD1
